Fatty acid biosynthesis in Paenibacillus kribbensis

Class: Lipid metabolism. Proteins placed by automatic annotation (unreviewed entries).

Member: beta-ketoacyl-[acyl-carrier-protein] synthase III (EC 2.3.1.180); branched-chain beta-ketoacyl-[acyl-carrier-protein] synthase (EC 2.3.1.300). Genes: fabH (B4V02_15545, A0A222WPE3), fabH (B4V02_21295, A0A222WR44), fabH (B4V02_22670, A0A222WTU6)
  malonyl-[ACP] + acetyl-CoA + H(+) = 3-oxobutanoyl-[ACP] + CO2 + CoA [RHEA:12080]
  2-methylpropanoyl-CoA + malonyl-[ACP] + H(+) = 4-methyl-3-oxopentanoyl-[ACP] + CO2 + CoA [RHEA:42268]
  3-methylbutanoyl-CoA + malonyl-[ACP] + H(+) = 5-methyl-3-oxohexanoyl-[ACP] + CO2 + CoA [RHEA:42272]
  (2S)-2-methylbutanoyl-CoA + malonyl-[ACP] + H(+) = (4S)-4-methyl-3-oxohexanoyl-[ACP] + CO2 + CoA [RHEA:42276]
Member: 3-oxoacyl-[acyl-carrier-protein] reductase (EC 1.1.1.100). Genes: B4V02_15535 (A0A222WQ22)
  a (3R)-hydroxyacyl-[ACP] + NADP(+) = a 3-oxoacyl-[ACP] + NADPH + H(+) [RHEA:17397]
Member: trans-2-enoyl-CoA reductase (NAD(+)) (EC 1.3.1.44). Genes: fabV (B4V02_07070, A0A222WKH7), fabV (B4V02_16575, A0A222WNV6)
  a 2,3-saturated acyl-CoA + NAD(+) = a (2E)-enoyl-CoA + NADH + H(+) [RHEA:18177]
Member: beta-ketoacyl-[acyl-carrier-protein] synthase I (EC 2.3.1.41); beta-ketoacyl-[acyl-carrier-protein] synthase II (EC 2.3.1.179). Genes: B4V02_16030 (A0A222WNK6), B4V02_15525 (A0A222WQ00), B4V02_24830 (A0A222WU21)
  a fatty acyl-[ACP] + malonyl-[ACP] + H(+) = a 3-oxoacyl-[ACP] + holo-[ACP] + CO2 [RHEA:22836]
  (9Z)-hexadecenoyl-[ACP] + malonyl-[ACP] + H(+) = 3-oxo-(11Z)-octadecenoyl-[ACP] + holo-[ACP] + CO2 [RHEA:55040]
Other members. Genes: B4V02_10015 (A0A222WML5), acpP (B4V02_15530, A0A222WQG4)
